Organism: Pandoraea terrigena. Proteins placed by automatic annotation (unreviewed entries).

Member: 3-(3-hydroxy-phenyl)propanoic acid hydroxylase (EC 1.14.13.127). Genes: mhpA_3 (PTE31013_03776, A0A5E4X9Z8)
  3-(3-hydroxyphenyl)propanoate + NADH + O2 + H(+) = 3-(2,3-dihydroxyphenyl)propanoate + NAD(+) + H2O [RHEA:24785]
  (2E)-3-(3-hydroxyphenyl)prop-2-enoate + NADH + O2 + H(+) = (2E)-3-(2,3-dihydroxyphenyl)prop-2-enoate + NAD(+) + H2O [RHEA:27846]
Member: 3-carboxyethylcatechol 2,3-dioxygenase (EC 1.13.11.16). Genes: mhpB (PTE31013_03775, A0A5E4X9Q2)
  (2E)-3-(2,3-dihydroxyphenyl)prop-2-enoate + O2 = (2Z,4E,7E)-2-hydroxy-6-oxonona-2,4,7-trienedioate + H(+) [RHEA:25054]
  3-(2,3-dihydroxyphenyl)propanoate + O2 = (2Z,4E)-2-hydroxy-6-oxonona-2,4-dienedioate + H(+) [RHEA:23840]

Pathway: 3-phenylpropanoate degradation (aromatic compound metabolism) in Pandoraea terrigena.
